Triacylglycerol biosynthesis in Arachis hypogaea

Class: Glycerolipid metabolism. Proteins placed by automatic annotation (unreviewed entries).

Member: diacylglycerol O-acyltransferase (EC 2.3.1.20); long-chain-alcohol O-fatty-acyltransferase (EC 2.3.1.75). Genes: Ahy_B10g105970 (A0A444X9G8), Ahy_B10g106324 (A0A444XAF9), Ahy_B10g106322 (A0A444XAH1), Ahy_B10g106320 (A0A444XAV1), Ahy_B06g085216 (A0A444YTV7), Ahy_B05g078493 (A0A444Z775), Ahy_B04g071851 (A0A444ZLT2), Ahy_B04g072148 (A0A444ZMS2), Ahy_B04g073320 (A0A444ZQ43), Ahy_B04g073293 (A0A444ZQ76), Ahy_B03g066817 (A0A445A523), Ahy_B03g066821 (A0A445A592), Ahy_A10g046947 (A0A445B124), Ahy_A10g046945 (A0A445B133), Ahy_A10g047272 (A0A445B275), Ahy_A08g039815 (A0A445BXE0), Ahy_A06g030110 (A0A445CV96), Ahy_A05g025146 (A0A445D8C4), Ahy_A04g017678 (A0A445DBS6), Ahy_A04g017679 (A0A445DBU0), Ahy_A04g018187 (A0A445DD26), Ahy_A03g015249 (A0A445E033)
  an acyl-CoA + a 1,2-diacyl-sn-glycerol = a triacyl-sn-glycerol + CoA [RHEA:10868]
  a long chain fatty alcohol + a fatty acyl-CoA = a long-chain alcohol wax ester + CoA [RHEA:38443]
Other members. Genes: DGAT1-1 (A0A088BAE0), DGAT1-2 (A0A088BBQ0), Ahy_B03g065507 (A0A0M3SGK9), DGAT1.1 (A0A291I2K1), DGAT1.3 (A0A291I2L1), DGAT1.5 (A0A291I2M2), DGAT1.6 (A0A291I2R1), DGAT1.7 (A0A291I2R4), Ahy_B01g054963 (A0A445AUK7), Ahy_A01g001652 (A0A445EP14)
